superpathway of phospholipid biosynthesis I (bacteria) in Penicillium italicum
Subsystem of Pitalicum (Penicillium-GEMs), a genome-scale metabolic model of Penicillium italicum. It holds 5 reactions and 5 genes.
The model file names no subsystems; reactions are grouped by the subsystem or pathway that their identifiers have in BiGG, VMH, KEGG or MetaCyc, so a group may be only a fragment of its pathway.

- a 1-acyl-sn-glycerol 3-phosphate + an acyl-[acyl-carrier protein] -> a holo-[acyl-carrier protein] + a 1,2-diacyl-sn-glycerol 3-phosphate in the CCO-CYTOSOL. no name ENZRXN0-6620, encoded by KGO73815.1.
- H+ + a 1,2-diacyl-sn-glycerol 3-phosphate + CTP -> a CDP-diacylglycerol + diphosphate in the CCO-CYTOSOL. no name ENZRXN66-2437, encoded by KGO71082.1.
- a CDP-diacylglycerol + sn-glycerol 3-phosphate -> H+ + CMP + 1-(3-sn-phosphatidyl)-sn-glycerol 3-phosphate in the CCO-CYTOSOL. no name ENZRXN-1807, encoded by KGO66050.1.
- 1-(3-sn-phosphatidyl)-sn-glycerol 3-phosphate + H2O -> an L-1-phosphatidyl-sn-glycerol + phosphate in the CCO-CYTOSOL. no name PGPPHOSPHAB-ENZRXN, no gene assigned.
- a 3-O-sn-phosphatidyl-L-serine + H+ -> an L-1-phosphatidylethanolamine + CO2 in the CCO-CYTOSOL. no name PHOSPHASERDECARB-ENZRXN, encoded by KGO73739.1 or KGO74073.1.

Genes: KGO73815.1, KGO73739.1, KGO74073.1, KGO66050.1, KGO71082.1